Organism: Cathartes aura. Proteins placed by automatic annotation (unreviewed entries).

Member: 7-dehydrocholesterol reductase (EC 1.3.1.21). Genes: N323_08317 (A0A091LHS7)
  cholesterol + NADP(+) = 7-dehydrocholesterol + NADPH + H(+) [RHEA:23984]
  7-dehydrodesmosterol + NADPH + H(+) = desmosterol + NADP(+) [RHEA:46740]
Member: Delta(14)-sterol reductase (EC 1.3.1.70). Genes: N323_04640 (A0A091MEE1)
  4,4-dimethyl-8,14-cholestadien-3beta-ol + NADPH + H(+) = 4,4-dimethyl-5alpha-cholest-8-en-3beta-ol + NADP(+) [RHEA:46812]
  4,4-dimethyl-5alpha-cholesta-8,24-dien-3beta-ol + NADP(+) = 4,4-dimethyl-5alpha-cholesta-8,14,24-trien-3beta-ol + NADPH + H(+) [RHEA:18561]
  5alpha-cholest-8,14-dien-3beta-ol + NADPH + H(+) = 5alpha-cholest-8-en-3beta-ol + NADP(+) [RHEA:46456]

Pathway: cholesterol biosynthesis (steroid biosynthesis) in Cathartes aura.
